# Anlnl1
Organism: Rattus norvegicus (translated from human by orthology)
Identifier: M0R9N8

Regulation collected from pathway and interaction resources:
Fzr1 inhibits Anlnl1 [SIGNOR; PMID 16040610]
Tp53 (Cellular tumor antigen p53) inhibits Anlnl1 [SPIKE; PMID 1301998]
Esr1 regulates transcription of Anlnl1 [HTRIdb; PMID 18414489]
Transcription factors without a cited paper, each regulates transcription of Anlnl1: E2f4 [ENCODE-proximal, PAZAR, RegNetwork, TRED, DoRothEA confidence A]